One subsystem of EMBL GEMs Kiloniella laminariae DSM 19542, a genome-scale metabolic model of Kiloniella laminariae DSM 19542: 3 reactions and 2 genes.
The model file names no subsystems; reactions are grouped by the subsystem or pathway that their identifiers have in BiGG, VMH, KEGG or MetaCyc, so a group may be only a fragment of its pathway.

- NAD+ + R Acetoin => H+ + NADH + Diacetyl in the cytosol. Acetoin dehydrogenase (EC 1.1.1.303), encoded by WP_020593074.1.
- NADP+ + R Acetoin => H+ + NADPH + Diacetyl in the cytosol. Acetoin dehydrogenase, encoded by WP_020593074.1.
- CO2 + H2O <=> H+ + Bicarbonate in the cytosol. HCO3 equilibration reaction (EC 4.2.1.1), encoded by WP_020594555.1 (can also be spontaneous).

Genes: WP_020593074.1, WP_020594555.1

Subsystem: Butanoate metabolism